Galactose metabolism in Leucobacter massiliensis

Class: Carbohydrate metabolism. Proteins placed by automatic annotation (unreviewed entries).

Member: UDP-glucose 4-epimerase (EC 5.1.3.2). Genes: B4915_12315 (A0A2S9QKS1)
  UDP-alpha-D-glucose = UDP-alpha-D-galactose [RHEA:22168]
